Glycine biosynthesis in Streptomyces carminius

Class: Amino-acid biosynthesis. Proteins placed by automatic annotation (unreviewed entries).

Sub-pathway: glycine from L-serine
Step 1 of 1: glycine hydroxymethyltransferase (EC 2.1.2.1). Genes: glyA (CUT44_20930, A0A2M8LUV7), glyA (CUT44_19240, A0A2M8LVG5)
  (6R)-5,10-methylene-5,6,7,8-tetrahydrofolate + glycine + H2O = (6S)-5,6,7,8-tetrahydrofolate + L-serine [RHEA:15481]
